Pathway: Phosphatidylinositol signaling system - Populus nigra (Lombardy poplar)
KEGG pathway pnz04070
Organism: Populus nigra (Lombardy poplar) (Eukaryotes > Plants > Eudicots > Willow family)
Genes are placed on KEGG's reference pathway by orthology. The organism may not use every step.
Class: Environmental Information Processing > Signal transduction

## Reactions
  1D-myo-Inositol 3-phosphate => myo-Inositol. 1D-myo-Inositol 3-phosphate + H2O <=> myo-Inositol + Orthophosphate (R01187, EC 3.1.3.25). Catalysed by myo-inositol-1(or 4)-monophosphatase: 133678701; inositol-phosphate phosphatase / L-galactose 1-phosphate phosphatase: 133677440, 133689730; inositol-phosphate phosphatase / L-galactose 1-phosphate phosphatase / histidinol-phosphatase: 133680276.
  myo-Inositol + CDP-diacylglycerol => 1-Phosphatidyl-D-myo-inositol. CDP-diacylglycerol + myo-Inositol <=> CMP + 1-Phosphatidyl-D-myo-inositol (R01802, EC 2.7.8.11). Catalysed by CDP-diacylglycerol--inositol 3-phosphatidyltransferase: 133679184, 133698696.
  1-Phosphatidyl-D-myo-inositol => 1,2-Diacyl-sn-glycerol + Inositol 1-phosphate. 1-Phosphatidyl-D-myo-inositol + H2O <=> Inositol 1-phosphate + 1,2-Diacyl-sn-glycerol (R03332, EC 3.1.4.11). Catalysed by phosphatidylinositol phospholipase C, delta: 133680394, 133681176, 133691884, 133696837, 133697164, 133704654, 133705074.
  Inositol 1-phosphate => myo-Inositol. Inositol 1-phosphate + H2O <=> myo-Inositol + Orthophosphate (R01185, EC 3.1.3.25). Catalysed by myo-inositol-1(or 4)-monophosphatase: 133678701; inositol-phosphate phosphatase / L-galactose 1-phosphate phosphatase: 133677440, 133689730; inositol-phosphate phosphatase / L-galactose 1-phosphate phosphatase / histidinol-phosphatase: 133680276.
  1,2-Diacyl-sn-glycerol => Phosphatidate. ATP + 1,2-Diacyl-sn-glycerol <=> ADP + Phosphatidate (R02240, EC 2.7.1.107). Catalysed by diacylglycerol kinase (ATP): 133669311, 133673512, 133674534, 133675152, 133678587, 133690006, 133693740.
  Phosphatidate => CDP-diacylglycerol. CTP + Phosphatidate <=> Diphosphate + CDP-diacylglycerol (R01799, EC 2.7.7.41). Catalysed by phosphatidate cytidylyltransferase: 133683081, 133700217.
  1-Phosphatidyl-D-myo-inositol => 1-Phosphatidyl-1D-myo-inositol 4-phosphate. ATP + 1-Phosphatidyl-D-myo-inositol <=> ADP + 1-Phosphatidyl-1D-myo-inositol 4-phosphate (R03361, EC 2.7.1.67). Catalysed by phosphatidylinositol 4-kinase A: 133680348, 133700242; phosphatidylinositol 4-kinase B: 133672742, 133693132.
  1-Phosphatidyl-1D-myo-inositol 4-phosphate => 1-Phosphatidyl-D-myo-inositol 4,5-bisphosphate. ATP + 1-Phosphatidyl-1D-myo-inositol 4-phosphate <=> ADP + 1-Phosphatidyl-D-myo-inositol 4,5-bisphosphate (R03469, EC 2.7.1.68). Catalysed by 1-phosphatidylinositol-4-phosphate 5-kinase: 133667867, 133669216, 133676665, 133683201, 133688059, 133692242, 133694759, 133699922, 133701086, 133701825, 133703610.
  1-Phosphatidyl-D-myo-inositol 4,5-bisphosphate => D-myo-Inositol 1,4,5-trisphosphate + 1,2-Diacyl-sn-glycerol. 1-Phosphatidyl-D-myo-inositol 4,5-bisphosphate + H2O <=> D-myo-Inositol 1,4,5-trisphosphate + 1,2-Diacyl-sn-glycerol (R03435, EC 3.1.4.11). Catalysed by phosphatidylinositol phospholipase C, delta: 133680394, 133681176, 133691884, 133696837, 133697164, 133704654, 133705074.
  1D-myo-Inositol 1,4-bisphosphate => myo-Inositol 4-phosphate. 1D-myo-Inositol 1,3,4-trisphosphate + H2O <=> D-myo-Inositol 3,4-bisphosphate + Orthophosphate (R03427, EC 3.1.3.57). Catalysed by 3'(2'), 5'-bisphosphate nucleotidase / inositol polyphosphate 1-phosphatase: 133672656, 133694409.
  myo-Inositol 4-phosphate => myo-Inositol. myo-Inositol 4-phosphate + H2O <=> myo-Inositol + Orthophosphate (R01186, EC 3.1.3.25). Catalysed by myo-inositol-1(or 4)-monophosphatase: 133678701; inositol-phosphate phosphatase / L-galactose 1-phosphate phosphatase: 133677440, 133689730; inositol-phosphate phosphatase / L-galactose 1-phosphate phosphatase / histidinol-phosphatase: 133680276.
  1D-myo-Inositol 1,3,4-trisphosphate => D-myo-Inositol 3,4-bisphosphate. 1D-myo-Inositol 1,4-bisphosphate + H2O <=> myo-Inositol 4-phosphate + Orthophosphate (R03393, EC 3.1.3.57). Catalysed by 3'(2'), 5'-bisphosphate nucleotidase / inositol polyphosphate 1-phosphatase: 133672656, 133694409.
  1D-myo-Inositol 1,3,4-trisphosphate => 1D-myo-Inositol 1,3,4,6-tetrakisphosphate. ATP + 1D-myo-Inositol 1,3,4-trisphosphate <=> ADP + 1D-myo-Inositol 1,3,4,6-tetrakisphosphate (R03429, EC 2.7.1.159). Catalysed by inositol-1,3,4-trisphosphate 5/6-kinase / inositol-tetrakisphosphate 1-kinase: 133667915, 133680294, 133689723, 133694600, 133700820.
  1D-myo-Inositol 1,3,4,6-tetrakisphosphate => 1D-myo-Inositol 1,3,4,5,6-pentakisphosphate. ATP + 1D-myo-Inositol 1,3,4,6-tetrakisphosphate <=> ADP + 1D-myo-Inositol 1,3,4,5,6-pentakisphosphate (R03478, EC 2.7.1.140). Catalysed by inositol-polyphosphate multikinase: 133675272, 133678753.
  1D-myo-Inositol 1,3,4,5,6-pentakisphosphate => Phytic acid. Phytic acid + ADP <=> 1D-myo-Inositol 1,3,4,5,6-pentakisphosphate + ATP (R05202, EC 2.7.1.158). Catalysed by inositol-pentakisphosphate 2-kinase: 133692173, 133694004.
  Phytic acid => 1-Diphosinositol pentakisphosphate. ATP + Phytic acid <=> ADP + 1-Diphosinositol pentakisphosphate (R05799, EC 2.7.4.24). Catalysed by inositol-hexakisphosphate/diphosphoinositol-pentakisphosphate 1-kinase: 133670700, 133699842.
  5-PP-InsP5 => 1D-myo-Inositol 1,5-bis(diphosphate) 2,3,4,6-tetrakisphosphate. ATP + 5-PP-InsP5 <=> ADP + 1D-myo-Inositol 1,5-bis(diphosphate) 2,3,4,6-tetrakisphosphate (R08964, EC 2.7.4.24). Catalysed by inositol-hexakisphosphate/diphosphoinositol-pentakisphosphate 1-kinase: 133670700, 133699842.
  1D-myo-Inositol 1,3,4,5-tetrakisphosphate => 1D-myo-Inositol 1,3,4,5,6-pentakisphosphate. ATP + 1D-myo-Inositol 1,3,4,5-tetrakisphosphate <=> ADP + 1D-myo-Inositol 1,3,4,5,6-pentakisphosphate (R10953, EC 2.7.1.151). Catalysed by inositol-polyphosphate multikinase: 133675272, 133678753.
  D-myo-Inositol 1,4,5-trisphosphate => 1D-myo-Inositol 1,4,5,6-tetrakisphosphate. ATP + D-myo-Inositol 1,4,5-trisphosphate <=> ADP + 1D-myo-Inositol 1,4,5,6-tetrakisphosphate (R05800, EC 2.7.1.151). Catalysed by inositol-polyphosphate multikinase: 133675272, 133678753.
  1D-myo-Inositol 1,4,5,6-tetrakisphosphate => 1D-myo-Inositol 1,3,4,5,6-pentakisphosphate. ATP + 1D-myo-Inositol 1,4,5,6-tetrakisphosphate <=> ADP + 1D-myo-Inositol 1,3,4,5,6-pentakisphosphate (R05801, EC 2.7.1.151). Catalysed by inositol-polyphosphate multikinase: 133675272, 133678753.
  1-Phosphatidyl-1D-myo-inositol 3-phosphate => 1-Phosphatidyl-D-myo-inositol. 1-Phosphatidyl-1D-myo-inositol 3-phosphate + H2O <=> 1-Phosphatidyl-D-myo-inositol + Orthophosphate (R03363, EC 3.1.3.67). Catalysed by phosphatidylinositol-3,4,5-trisphosphate 3-phosphatase and dual-specificity protein phosphatase PTEN: 133669687, 133670801, 133672385, 133680306.
  1-Phosphatidyl-D-myo-inositol => 1-Phosphatidyl-1D-myo-inositol 3-phosphate. ATP + 1-Phosphatidyl-D-myo-inositol <=> ADP + 1-Phosphatidyl-1D-myo-inositol 3-phosphate (R03362, EC 2.7.1.137). Catalysed by phosphatidylinositol 3-kinase: 133678644.
  1-Phosphatidyl-1D-myo-inositol 3-phosphate => 1-Phosphatidyl-1D-myo-inositol 3,5-bisphosphate. ATP + 1-Phosphatidyl-1D-myo-inositol 3-phosphate <=> ADP + 1-Phosphatidyl-1D-myo-inositol 3,5-bisphosphate (R05802, EC 2.7.1.150). Catalysed by 1-phosphatidylinositol-3-phosphate 5-kinase: 133668340, 133669499, 133673031, 133697843, 133701398, 133705825.
  1-Phosphatidyl-1D-myo-inositol 3,5-bisphosphate => 1-Phosphatidyl-1D-myo-inositol 5-phosphate. 1-Phosphatidyl-1D-myo-inositol 3,5-bisphosphate + H2O <=> 1-Phosphatidyl-1D-myo-inositol 5-phosphate + Orthophosphate (R10928, EC 3.1.3.95). Catalysed by myotubularin-related protein 1/2: 133697218, 133704506.
  Phosphatidylinositol-3,4,5-trisphosphate => 1-Phosphatidyl-D-myo-inositol 4,5-bisphosphate. Phosphatidylinositol-3,4,5-trisphosphate + H2O <=> 1-Phosphatidyl-D-myo-inositol 4,5-bisphosphate + Orthophosphate (R04513, EC 3.1.3.67). Catalysed by phosphatidylinositol-3,4,5-trisphosphate 3-phosphatase and dual-specificity protein phosphatase PTEN: 133669687, 133670801, 133672385, 133680306.
  1-Phosphatidyl-1D-myo-inositol 4-phosphate => 1,2-Diacyl-sn-glycerol + 1D-myo-Inositol 1,4-bisphosphate. 1-Phosphatidyl-1D-myo-inositol 4-phosphate + H2O <=> 1D-myo-Inositol 1,4-bisphosphate + 1,2-Diacyl-sn-glycerol (R10952, EC 3.1.4.11). Catalysed by phosphatidylinositol phospholipase C, delta: 133680394, 133681176, 133691884, 133696837, 133697164, 133704654, 133705074.
  1-Phosphatidyl-1D-myo-inositol 4-phosphate => 1-Phosphatidyl-D-myo-inositol. 1-Phosphatidyl-1D-myo-inositol 4-phosphate + H2O <=> 1-Phosphatidyl-D-myo-inositol + Orthophosphate (R11680, EC 3.1.3.-). Catalysed by phosphatidylinositol 4-phosphatase: 133695085.
  1-Phosphatidyl-D-myo-inositol => 1-Phosphatidyl-1D-myo-inositol 5-phosphate. ATP + 1-Phosphatidyl-D-myo-inositol <=> ADP + 1-Phosphatidyl-1D-myo-inositol 5-phosphate (R10951, EC 2.7.1.150). Catalysed by 1-phosphatidylinositol-3-phosphate 5-kinase: 133668340, 133669499, 133673031, 133697843, 133701398, 133705825.

## Other genes on the map
  133668103: calmodulin [K02183]
  133671011: probable calcium-binding protein CML46 [K02183]
  133676177: calmodulin-like [K02183]
  133677380: calmodulin-7 [K02183]
  133678774: calmodulin [K02183]
  133679240: calmodulin-7 [K02183]
  133689661: calmodulin-7 [K02183]
  133696222: calcium-binding protein CP1-like [K02183]
  133699048: probable calcium-binding protein CML46 [K02183]
  133705712: calcium-binding protein CP1-like [K02183]
